Pathway: Two-component system - Natronococcus occultus
KEGG pathway nou02020
Organism: Natronococcus occultus (Prokaryotes > Archaea > Methanobacteriota > Natronococcus)
Projected from a reference pathway through KEGG orthologs, so not all of it need apply to this organism.
Class: Environmental Information Processing > Signal transduction

Two-component signal transduction systems enable bacteria to sense, respond, and adapt to changes in their environment or in their intracellular state. Each two-component system consists of a sensor protein-histidine kinase (HK) and a response regulator (RR). In the prototypical two-component pathway, the sensor HK phosphorylates its own conserved His residue in response to a signal(s) in the environment. Subsequently, the phosphoryl group of HK is transferred onto a specific Asp residue on the RR. The activated RR can then effect changes in cellular physiology, often by regulating gene expression. Two-component pathways thus often enable cells to sense and respond to stimuli by inducing changes in transcription.

Genes:
  Natoc_3998: Alkaline phosphatase [K01077; EC 3.1.3.1]
  Natoc_1397: phosphate ABC transporter substrate-binding protein, PhoT family [K02040]
  Natoc_2209: ABC-type phosphate transport system, periplasmic component [K02040]
  Natoc_2550: trypsin-like serine protease with C-terminal PDZ domain [K04771; EC 3.4.21.107]
  Natoc_0020: hypothetical protein [K07793]
  Natoc_1249: hypothetical protein [K07793]
  Natoc_1251: hypothetical protein [K07793]
  Natoc_3268: hypothetical protein [K07793]
  Natoc_3327: hypothetical protein [K07793]
  Natoc_4303: hypothetical protein [K07793]
  Natoc_3269: hypothetical protein [K07794]
  Natoc_3326: Tripartite tricarboxylate transporter TctB family [K07794]
  Natoc_3325: hypothetical protein [K07795]
  Natoc_3767: uncharacterized protein required for cytochrome oxidase assembly [K02259; EC 1.17.99.9]
  Natoc_3599: Levansucrase/Invertase [K00692; EC 2.4.1.10]
  Natoc_0946: citrate lyase beta subunit [K01644; EC 4.1.3.34]
  Natoc_3826: Triphosphoribosyl-dephospho-CoA synthetase [K05966; EC 2.4.2.52]
  Natoc_0986: nitrate reductase alpha subunit [K00370; EC 1.7.5.1, 1.7.99.-]
  Natoc_0987: hypothetical protein [K00371; EC 1.7.5.1, 1.7.99.-]
  Natoc_4201: hypothetical protein [K00371; EC 1.7.5.1, 1.7.99.-]
  Natoc_3355: L-glutamine synthetase [K01915; EC 6.3.1.2]
  Natoc_2606: short chain fatty acids transporter [K02106]
  Natoc_2607: short chain fatty acids transporter [K02106]
  Natoc_4250: short chain fatty acids transporter [K02106]
  Natoc_0546: acetyl-CoA acetyltransferase [K00626; EC 2.3.1.9]
  Natoc_0758: acetyl-CoA acetyltransferase [K00626; EC 2.3.1.9]
  Natoc_1525: acetyl-CoA acetyltransferase [K00626; EC 2.3.1.9]
  Natoc_2893: acetyl-CoA acetyltransferase [K00626; EC 2.3.1.9]
  Natoc_3210: acetyl-CoA acetyltransferase [K00626; EC 2.3.1.9]
  Natoc_4292: acetyl-CoA acetyltransferase [K00626; EC 2.3.1.9]
  Natoc_3181: bacteriophytochrome (light-regulated signal transduction histidine kinase) [K11354; EC 2.7.13.3]
  Natoc_0806: trypsin-like serine protease with C-terminal PDZ domain
  Natoc_2889: subtilisin-like serine protease
  Natoc_3124: PAS/PAC sensor signal transduction histidine kinase
  Natoc_3187: arabinose efflux permease family protein
  Natoc_3374: nucleotide sugar dehydrogenase
  Natoc_3719: bacteriophytochrome (light-regulated signal transduction histidine kinase)
